3-phenylpropanoate degradation in Microbacterium testaceum

Class: Aromatic compound metabolism. Proteins placed by automatic annotation (unreviewed entries).

Member: 3-carboxyethylcatechol 2,3-dioxygenase (EC 1.13.11.16). Genes: mhpB (DC432_03920, A0A2T7WVP2)
  3-(2,3-dihydroxyphenyl)propanoate + O2 = (2Z,4E)-2-hydroxy-6-oxonona-2,4-dienedioate + H(+) [RHEA:23840]
  (2E)-3-(2,3-dihydroxyphenyl)prop-2-enoate + O2 = (2Z,4E,7E)-2-hydroxy-6-oxonona-2,4,7-trienedioate + H(+) [RHEA:25054]
